Styrene degradation - Novilysobacter avium
KEGG pathway lavi00643
Organism: Novilysobacter avium (Prokaryotes > Bacteria > other Gammaproteobacteria > Novilysobacter)
Projected from a reference pathway through KEGG orthologs, so not all of it need apply to this organism.
Class: Metabolism > Xenobiotics biodegradation and metabolism

Reactions:
- Homogentisate => 4-Maleylacetoacetate. Homogentisate + Oxygen <=> 4-Maleylacetoacetate (R02519, EC 1.13.11.5). Catalysed by homogentisate 1,2-dioxygenase: INQ42_01685.
- 4-Maleylacetoacetate <=> 4-Fumarylacetoacetate (R03181, EC 5.2.1.2). Catalysed by maleylacetoacetate isomerase: maiA (INQ42_10720).
- 4-Fumarylacetoacetate => Fumarate + Acetoacetate. Acetoacetate + Fumarate <=> 4-Fumarylacetoacetate + H2O (R01364, EC 3.7.1.2). Catalysed by fumarylacetoacetate (FAA) hydrolase: INQ42_10725.
